Tricarboxylic acid cycle in Aquabacterium commune

Class: Carbohydrate metabolism. Proteins placed by automatic annotation (unreviewed entries).

Sub-pathway: isocitrate from oxaloacetate
Step 1 of 2: citrate synthase (unknown stereospecificity) (EC 2.3.3.16); citrate (Si)-synthase (EC 2.3.3.1). Genes: EV672_101268 (A0A4R6RNE6)
  oxaloacetate + acetyl-CoA + H2O = citrate + CoA + H(+) [RHEA:16845]
Step 1 of 2: citrate synthase (unknown stereospecificity) (EC 2.3.3.16); citrate (Si)-synthase (EC 2.3.3.1); 2-methylcitrate synthase (EC 2.3.3.5). Genes: EV672_101282 (A0A4V6PVJ6)
  oxaloacetate + acetyl-CoA + H2O = citrate + CoA + H(+) [RHEA:16845]
  propanoyl-CoA + oxaloacetate + H2O = (2S,3S)-2-methylcitrate + CoA + H(+) [RHEA:23780]
Step 2 of 2: aconitate hydratase (EC 4.2.1.3); 2-methylisocitrate dehydratase (EC 4.2.1.99). Genes: EV672_101294 (A0A4R6RNF7), EV672_101286 (A0A4R6RNI6)
  citrate = D-threo-isocitrate [RHEA:10336]
  (2S,3R)-3-hydroxybutane-1,2,3-tricarboxylate = 2-methyl-cis-aconitate + H2O [RHEA:17941]

Sub-pathway: succinate from succinyl-CoA (ligase route)
Step 1 of 1: succinate--CoA ligase (ADP-forming) (EC 6.2.1.5); succinate--CoA ligase (GDP-forming) (EC 6.2.1.4). Genes: sucD (EV672_11062, A0A4R6R5N9), sucC (EV672_11063, A0A4V3CV25)
  succinate + ATP + CoA = succinyl-CoA + ADP + phosphate [RHEA:17661]
  GTP + succinate + CoA = succinyl-CoA + GDP + phosphate [RHEA:22120]

Sub-pathway: fumarate from succinate (eukaryal route)
Step 1 of 1: succinate dehydrogenase (EC 1.3.5.1). Genes: EV672_101271 (A0A4R6RPS9)
  a quinone + succinate = fumarate + a quinol [RHEA:40523]

Not placed at a step:
Other members. Genes: EV672_101272 (A0A4V3CWY2)
